UMP biosynthesis via salvage pathway in Mycolicibacterium neoaurum VKM Ac-1815D

Class: Pyrimidine metabolism. Proteins placed by automatic annotation (unreviewed entries).

Sub-pathway: UMP from uracil
Step 1 of 1: uracil phosphoribosyltransferase (EC 2.4.2.9). Genes: upp (D174_07535, V5X9T0), upp (D174_07995, V5XA44)
  UMP + diphosphate = 5-phospho-alpha-D-ribose 1-diphosphate + uracil [RHEA:13017]
